Aminoacyl-tRNA synthetases in endosymbiont of Euscepes postfasciatus

Genome GCF_004296535.1 (Gammaproteobacteria); 20 of 26 orthologous groups present.

- AlaS, Alanyl-tRNA synthetase (COG0013; EC 6.1.1.7): NAREPO1_RS00975 (WP_130624145.1, 440 aa)
  tRNA(Ala) + L-alanine + ATP = L-alanyl-tRNA(Ala) + AMP + diphosphate
- AsnS, Aspartyl/asparaginyl-tRNA synthetase (COG0017; EC 6.1.1.22): NAREPO1_RS00605 (WP_130624078.1, 442 aa)
  tRNA(Asn) + L-asparagine + ATP = L-asparaginyl-tRNA(Asn) + AMP + diphosphate + H(+)
- ArgS, Arginyl-tRNA synthetase (COG0018; EC 6.1.1.19): NAREPO1_RS00555 (WP_130624069.1, 586 aa)
  tRNA(Arg) + L-arginine + ATP = L-arginyl-tRNA(Arg) + AMP + diphosphate
- AspS, Aspartyl-tRNA synthetase (COG0173; EC 6.1.1.12): NAREPO1_RS01165 (WP_130624179.1, 551 aa)
  tRNA(Asp) + L-aspartate + ATP = L-aspartyl-tRNA(Asp) + AMP + diphosphate
- CysS, Cysteinyl-tRNA synthetase (COG0215; EC 6.1.1.16): NAREPO1_RS00355 (WP_130624040.1, 385 aa)
  tRNA(Cys) + L-cysteine + ATP = L-cysteinyl-tRNA(Cys) + AMP + diphosphate
- GlyS, Glycyl-tRNA synthetase beta subunit (COG0751; EC 6.1.1.14): NAREPO1_RS01145 (WP_130624175.1, 636 aa)
  tRNA(Gly) + glycine + ATP = glycyl-tRNA(Gly) + AMP + diphosphate
- GlyQ, Glycyl-tRNA synthetase alpha subunit (COG0752; EC 6.1.1.14): NAREPO1_RS01150 (WP_130624176.1, 290 aa)
  tRNA(Gly) + glycine + ATP = glycyl-tRNA(Gly) + AMP + diphosphate
- HisS, Histidyl-tRNA synthetase (COG0124; EC 6.1.1.21): NAREPO1_RS01140 (WP_130624174.1, 429 aa)
  tRNA(His) + L-histidine + ATP = L-histidyl-tRNA(His) + AMP + diphosphate + H(+)
- IleS, Isoleucyl-tRNA synthetase (COG0060; EC 6.1.1.5): NAREPO1_RS00465 (WP_130624058.1, 939 aa)
  tRNA(Ile) + L-isoleucine + ATP = L-isoleucyl-tRNA(Ile) + AMP + diphosphate
- LeuS, Leucyl-tRNA synthetase (COG0495; EC 6.1.1.4): NAREPO1_RS00345 (WP_130624038.1, 821 aa)
  tRNA(Leu) + L-leucine + ATP = L-leucyl-tRNA(Leu) + AMP + diphosphate
- LysU, Lysyl-tRNA synthetase (class II) (COG1190; EC 6.1.1.6): NAREPO1_RS00015 (WP_130623982.1, 452 aa)
  tRNA(Lys) + L-lysine + ATP = L-lysyl-tRNA(Lys) + AMP + diphosphate
- MetG, Methionyl-tRNA synthetase (COG0143; EC 6.1.1.10): NAREPO1_RS01200 (WP_130624185.1, 552 aa)
  tRNA(Met) + L-methionine + ATP = L-methionyl-tRNA(Met) + AMP + diphosphate
- PheS, Phenylalanyl-tRNA synthetase alpha subunit (COG0016; EC 6.1.1.20): NAREPO1_RS00720 (WP_130624100.1, 333 aa)
  tRNA(Phe) + L-phenylalanine + ATP = L-phenylalanyl-tRNA(Phe) + AMP + diphosphate + H(+)
- PheT, Phenylalanyl-tRNA synthetase beta subunit (COG0072; EC 6.1.1.20): NAREPO1_RS00725 (WP_130624101.1, 752 aa)
  tRNA(Phe) + L-phenylalanine + ATP = L-phenylalanyl-tRNA(Phe) + AMP + diphosphate + H(+)
- ProS, Prolyl-tRNA synthetase (COG0442; EC 6.1.1.15): NAREPO1_RS00175 (WP_130624006.1, 562 aa)
  tRNA(Pro) + L-proline + ATP = L-prolyl-tRNA(Pro) + AMP + diphosphate
- SerS, Seryl-tRNA synthetase (COG0172; EC 6.1.1.11): NAREPO1_RS00035 (WP_130623986.1, 415 aa)
  (1) tRNA(Ser) + L-serine + ATP = L-seryl-tRNA(Ser) + AMP + diphosphate + H(+). (2) tRNA(Sec) + L-serine + ATP = L-seryl-tRNA(Sec) + AMP + diphosphate + H(+)
- TrpS, Tryptophanyl-tRNA synthetase (COG0180; EC 6.1.1.2): NAREPO1_RS00265 (WP_130624023.1, 323 aa)
  tRNA(Trp) + L-tryptophan + ATP = L-tryptophyl-tRNA(Trp) + AMP + diphosphate + H(+)
- TyrS, Tyrosyl-tRNA synthetase (COG0162; EC 6.1.1.1): NAREPO1_RS01005 (WP_130624151.1, 418 aa)
  tRNA(Tyr) + L-tyrosine + ATP = L-tyrosyl-tRNA(Tyr) + AMP + diphosphate + H(+)
- ThrS, Threonyl-tRNA synthetase (COG0441; EC 6.1.1.3): NAREPO1_RS00700 (WP_130624096.1, 565 aa)
  tRNA(Thr) + L-threonine + ATP = L-threonyl-tRNA(Thr) + AMP + diphosphate + H(+)
- ValS, Valyl-tRNA synthetase (COG0525; EC 6.1.1.9): NAREPO1_RS00425 (WP_130624051.1, 821 aa)
  tRNA(Val) + L-valine + ATP = L-valyl-tRNA(Val) + AMP + diphosphate
Not found in this genome: GatA (COG0154), GatB (COG0064), GatC (COG0721), GRS1 (COG0423), LysS (COG1384), SepRS (COG2024)
